Organism: Rattus norvegicus (translated from human by orthology)
Modification: phosphorylation
Evidence: text mining, prediction, high-throughput screens or automatic expansion of pathway diagrams; not curated as such by hand; the effect may be indirect

Proteins and sites reported downstream:
Carhsp1: Thr50 [KEA; PMID 17570479]
Irs1: Ser302 [REACH; PMID 18974244, 22046423, 22360800, 25381390]
Khdrbs1: Ser15 [PhosphoNetworks]; Ser29 [PhosphoNetworks]; Ser202 [PhosphoNetworks]
Mapk1: Thr183 [NCI-PID; PMID 16210616]; Tyr185 [NCI-PID; PMID 16210616]
Mapk3: Thr203 [NCI-PID; PMID 16210616]; Tyr205 [NCI-PID; PMID 16210616]
Mapk8: Thr183 [NCI-PID; PMID 16210616]; Tyr185 [NCI-PID; PMID 16210616]
[this protein]: Thr538 [REACH; PMID 21810446]
Tbxa2r: Ser331 [NCI-PID; PMID 11516166, 14530262, 17466390, 9560198, 9915793]

Upstream protein: Prkcq